2-deoxy-D-ribose 1-phosphate degradation in Limosilactobacillus albertensis

Class: Carbohydrate degradation. Proteins placed by automatic annotation (unreviewed entries).

Sub-pathway: D-glyceraldehyde 3-phosphate and acetaldehyde from 2-deoxy-alpha-D-ribose 1-phosphate
Step 2 of 2: deoxyribose-phosphate aldolase (EC 4.1.2.4). Genes: deoC (H5S40_08075, A0A7W3Y941)
  2-deoxy-D-ribose 5-phosphate = D-glyceraldehyde 3-phosphate + acetaldehyde [RHEA:12821]
